A KEGG organism pathway
Organism: Streptantibioticus cattleyicolor NRRL 8057 = DSM 46488 (Prokaryotes > Bacteria > Actinomycetota > Streptantibioticus)
Genes are placed on KEGG's reference pathway by orthology. The organism may not use every step.

Reaction sequence 1
(1) D-Fructose 6-phosphate => D-Glucosamine 6-phosphate. L-Glutamine + D-Fructose 6-phosphate <=> L-Glutamate + D-Glucosamine 6-phosphate (R00768, EC 2.6.1.16). Catalysed by glutamine---fructose-6-phosphate transaminase (isomerizing): SCATT_18540, SCATT_36250, SCATT_40860.
(2) D-Glucosamine 6-phosphate <=> alpha-D-Glucosamine 1-phosphate. alpha-D-Glucosamine 1-phosphate <=> D-Glucosamine 6-phosphate (R02060, EC 5.4.2.10). Catalysed by phosphoglucosamine mutase: SCATT_36210.
(3) alpha-D-Glucosamine 1-phosphate => N-Acetyl-alpha-D-glucosamine 1-phosphate. Acetyl-CoA + alpha-D-Glucosamine 1-phosphate <=> CoA + N-Acetyl-alpha-D-glucosamine 1-phosphate (R05332, EC 2.3.1.157). Catalysed by bifunctional UDP-N-acetylglucosamine pyrophosphorylase / glucosamine-1-phosphate N-acetyltransferase: SCATT_21170.
(4) N-Acetyl-alpha-D-glucosamine 1-phosphate => UDP-N-acetyl-alpha-D-glucosamine. UTP + N-Acetyl-alpha-D-glucosamine 1-phosphate <=> Diphosphate + UDP-N-acetyl-alpha-D-glucosamine (R00416, EC 2.7.7.23). Catalysed by bifunctional UDP-N-acetylglucosamine pyrophosphorylase / glucosamine-1-phosphate N-acetyltransferase: SCATT_21170.
(5) UDP-N-acetyl-alpha-D-glucosamine => UDP-N-acetyl-3-(1-carboxyvinyl)-D-glucosamine. Phosphoenolpyruvate + UDP-N-acetyl-alpha-D-glucosamine <=> UDP-N-acetyl-3-(1-carboxyvinyl)-D-glucosamine + Orthophosphate (R00660, EC 2.5.1.7). Catalysed by UDP-N-acetylglucosamine 1-carboxyvinyltransferase: SCATT_19640, SCATT_46590.
(6) UDP-N-acetyl-3-(1-carboxyvinyl)-D-glucosamine => UDP-N-acetylmuramate. UDP-N-acetylmuramate + NAD+ <=> UDP-N-acetyl-3-(1-carboxyvinyl)-D-glucosamine + NADH + H+ (R03191, EC 1.3.1.98). Catalysed by UDP-N-acetylmuramate dehydrogenase: SCATT_35440. Alternatively: UDP-N-acetylmuramate + NADP+ <=> UDP-N-acetyl-3-(1-carboxyvinyl)-D-glucosamine + NADPH + H+ (R03192, EC 1.3.1.98). Catalysed by UDP-N-acetylmuramate dehydrogenase: SCATT_35440.

Reaction sequence 2
(1) D-Fructose 6-phosphate <=> D-Mannose 6-phosphate. D-Mannose 6-phosphate <=> D-Fructose 6-phosphate (R00772, EC 5.3.1.8). Catalysed by mannose-6-phosphate isomerase: SCATT_20150.
(2) D-Mannose 6-phosphate <=> D-Mannose 1-phosphate (R01818, EC 5.4.2.8). Catalysed by phosphomannomutase: SCATT_20170, SCATT_37970; mannose-1-phosphate guanylyltransferase / phosphomannomutase: SCATT_07240, SCATT_57920.
(3) D-Mannose 1-phosphate <=> GDP-mannose. GTP + D-Mannose 1-phosphate <=> Diphosphate + GDP-mannose (R00885, EC 2.7.7.13). Catalysed by mannose-1-phosphate guanylyltransferase: SCATT_42290; mannose-1-phosphate guanylyltransferase / phosphomannomutase: SCATT_07240, SCATT_57920.

Reaction sequence 3
(1) alpha-D-Galactose => alpha-D-Galactose 1-phosphate. ATP + alpha-D-Galactose <=> ADP + alpha-D-Galactose 1-phosphate (R01092, EC 2.7.1.6). Catalysed by galactokinase: SCATT_21240.
(2) alpha-D-Galactose 1-phosphate <=> UDP-alpha-D-galactose. UDP-glucose + alpha-D-Galactose 1-phosphate <=> D-Glucose 1-phosphate + UDP-alpha-D-galactose (R00955, EC 2.7.7.12). Catalysed by UDPglucose--hexose-1-phosphate uridylyltransferase: SCATT_21260.

Reaction sequence 4 (genes listed for only part of it)
(1) alpha-D-Glucose => alpha-D-Glucose 6-phosphate. ATP + alpha-D-Glucose <=> ADP + alpha-D-Glucose 6-phosphate (R01786, EC 2.7.1.2). Catalysed by glucokinase: SCATT_08100, SCATT_12540, SCATT_24400, SCATT_47990, SCATT_p03160. Alternatively: Polyphosphate + alpha-D-Glucose <=> Polyphosphate + alpha-D-Glucose 6-phosphate (R02189, EC 2.7.1.63). Catalysed by polyphosphate glucokinase: SCATT_39070.
(2) alpha-D-Glucose 6-phosphate <=> D-Glucose 1-phosphate. Reaction R00959. No gene is listed for this step.
(3) D-Glucose 1-phosphate <=> UDP-glucose. UTP + D-Glucose 1-phosphate <=> Diphosphate + UDP-glucose (R00289, EC 2.7.7.9). Catalysed by UTP--glucose-1-phosphate uridylyltransferase: SCATT_21770, SCATT_57960.

Further reactions
* UDP-glucose => UDP-glucuronate. UDP-glucose + H2O + 2 NAD+ <=> UDP-glucuronate + 2 NADH + 2 H+ (R00286, EC 1.1.1.22). Catalysed by UDPglucose 6-dehydrogenase: SCATT_20490.
* UDP-glucose <=> UDP-alpha-D-galactose (R00291, EC 5.1.3.2). Catalysed by UDP-glucose 4-epimerase: SCATT_21250, SCATT_34030, SCATT_42240.
* UDP-N-acetyl-alpha-D-glucosamine <=> UDP-N-acetyl-D-mannosamine (R00420, EC 5.1.3.14). Catalysed by UDP-N-acetylglucosamine 2-epimerase (non-hydrolysing): SCATT_58040.
* Chitin => N-Acetyl-D-glucosamine. Chitin + H2O <=> N-Acetyl-D-glucosamine + Chitin (R01206, EC 3.2.1.14). Catalysed by chitinase: SCATT_18780, SCATT_18820, SCATT_56370.
* N-Acetyl-D-glucosamine 6-phosphate => D-Glucosamine 6-phosphate. N-Acetyl-D-glucosamine 6-phosphate + H2O <=> D-Glucosamine 6-phosphate + Acetate (R02059, EC 3.5.1.25). Catalysed by N-acetylglucosamine-6-phosphate deacetylase: SCATT_24410.
* N-Acetyl-D-glucosamine => N-Acetyl-D-glucosamine 6-phosphate. Protein N(pi)-phospho-L-histidine + N-Acetyl-D-glucosamine <=> Protein histidine + N-Acetyl-D-glucosamine 6-phosphate (R05199, EC 2.7.1.193). Catalysed by sugar PTS system EIIA component: SCATT_07260; N-acetylglucosamine PTS system EIICBA or EIICB component: SCATT_19300.
* Chitosan => D-Glucosaminide. Chitosan + H2O <=> D-Glucosaminide + Chitosan (R02833, EC 3.2.1.132). Catalysed by chitosanase: SCATT_54280.
* Chitin => Chitobiose. Chitin + H2O <=> Chitobiose + Chitin (R02334, EC 3.2.1.14). Catalysed by chitinase: SCATT_18780, SCATT_18820, SCATT_56370.
* Chitobiose => N-Acetyl-D-glucosamine. Chitobiose + H2O <=> 2 N-Acetyl-D-glucosamine (R00022, EC 3.2.1.52). Catalysed by beta-N-acetylhexosaminidase: SCATT_40850, SCATT_50370, SCATT_p09420, SCATT_p11520; hexosaminidase: SCATT_19580, SCATT_44950.
* N-Acetylmuramic acid 6-phosphate <=> N-Acetyl-D-glucosamine 6-phosphate. (R)-Lactate + N-Acetyl-D-glucosamine 6-phosphate <=> N-Acetylmuramic acid 6-phosphate + H2O (R08555, EC 4.2.1.126). Catalysed by N-acetylmuramic acid 6-phosphate etherase: SCATT_24280.
* N-Acetylmuramate => N-Acetylmuramic acid 6-phosphate. N-Acetylmuramate + Protein N(pi)-phospho-L-histidine <=> N-Acetylmuramic acid 6-phosphate + Protein histidine (R08559, EC 2.7.1.192). Catalysed by sugar PTS system EIIA component: SCATT_07260.
* alpha-D-Glucose 6-phosphate <=> beta-D-Fructose 6-phosphate (R02740, EC 5.3.1.9). Catalysed by glucose-6-phosphate isomerase: SCATT_23160.
* alpha-D-Glucose 6-phosphate <=> D-Fructose 6-phosphate (R13199, EC 5.3.1.9). Catalysed by glucose-6-phosphate isomerase: SCATT_23160.
* Arabinan => L-Arabinose. Arabinan + H2O <=> Arabinan + L-Arabinose (R01762, EC 3.2.1.55). Catalysed by non-reducing end alpha-L-arabinofuranosidase: SCATT_p16070.
* D-Fructose => D-Fructose 6-phosphate. ATP + D-Fructose <=> ADP + D-Fructose 6-phosphate (R00760, EC 2.7.1.4). Catalysed by fructokinase: SCATT_25720, SCATT_p05400.
* D-Glucose => alpha-D-Glucose 6-phosphate. Protein N(pi)-phospho-L-histidine + D-Glucose <=> Protein histidine + alpha-D-Glucose 6-phosphate (R02738, EC 2.7.1.199). Catalysed by sugar PTS system EIIA component: SCATT_07260.

Compounds on the reference map, across all species
UDP-glucose; D-Glucose; UDP-N-acetyl-alpha-D-glucosamine; UDP-alpha-D-galactose; D-Fructose 6-phosphate; D-Fructose; GDP-mannose; D-Glucose 1-phosphate; N-Acetyl-D-glucosamine; D-Mannose; UDP-glucuronate; D-Xylose; UDP-D-xylose; D-Glucuronate; UDP-N-acetyl-D-galactosamine; D-Arabinose; L-Arabinose; alpha-D-Glucose; D-Mannose 6-phosphate; GDP-L-fucose; D-Glucosamine; D-Galacturonate; D-Glucosamine 6-phosphate; N-Acetyl-D-glucosamine 6-phosphate; GDP-glucose; alpha-D-Galactose 1-phosphate; Chitin; ADP-glucose; CDP-glucose; UDP-D-galacturonate; D-Mannose 1-phosphate; N-Acetyl-D-mannosamine; alpha-D-Glucose 6-phosphate; Pectin; Chitosan; dTDP-glucose; UDP-L-arabinose; GDP-D-mannuronate; alpha-D-Galactose; L-Fucose; UDP-N-acetylmuramate; N-Acetyl-D-galactosamine; UDP-N-acetyl-D-mannosamine; UDP-apiose; Chitobiose; D-Galactosamine; GDP-L-galactose; 1,4-beta-D-Xylan; Arabinan; N-Acetylmuramate; L-Fucose 1-phosphate; UDP-alpha-D-galactofuranose; alpha-D-Xylose 1-phosphate; beta-L-Arabinose 1-phosphate; 1-Phospho-alpha-D-galacturonate; N-Acetyl-D-mannosamine 6-phosphate; N-Acetyl-alpha-D-glucosamine 1-phosphate; UDP-N-acetyl-3-(1-carboxyvinyl)-D-glucosamine; D-Glucuronate 1-phosphate; D-Glucosaminide; alpha-D-Glucosamine 1-phosphate; N-Acetyl-D-galactosamine 6-phosphate; D-Galactosamine 6-phosphate; UDP-6-sulfoquinovose; GDP-L-gulose; alpha-D-Arabinopyranose 1-phosphate; N-Acetylmuramic acid 6-phosphate; GDP-D-arabinopyranose; N-Acetyl-alpha-D-galactosamine 1-phosphate; UDP-L-arabinofuranose; 1,6-Anhydro-N-acetyl-beta-muramate; N-Acetylmuramic acid alpha-1-phosphate; alpha-D-Galactosamine 1-phosphate

The pathway described above: Amino sugar and nucleotide sugar metabolism - Streptantibioticus cattleyicolor NRRL 8057 = DSM 46488
KEGG pathway scy00520
Class: Metabolism > Glycan biosynthesis and metabolism

Modules complete in this genome
* UDP-Gal biosynthesis, Gal => UDP-Gal (M00554)
* UDP-GlcNAc biosynthesis, prokaryotes, Fru-6P => UDP-GlcNAc (M00909)
* UDP-MurNAc biosynthesis, Fru-6P => UDP-MurNAc (M00995)
* GDP-Man biosynthesis, Fru-6P => GDP-Man (M01000)

Related pathways
* Glycolysis / Gluconeogenesis; Pentose and glucuronate interconversions; Fructose and mannose metabolism; Galactose metabolism; Ascorbate and aldarate metabolism; Starch and sucrose metabolism; Streptomycin biosynthesis; Polyketide sugar unit biosynthesis; Biosynthesis of various nucleotide sugars; Peptidoglycan biosynthesis
